# Cell cycle organisation > cytokinesis > cell-plate formation > phragmoplastin-interacting factor (PHIP1)

Organism: Pisum sativum
Source: MapMan bin assignment (PLAZA 5.0)

Genes assigned to this bin (1):
- Psat6g236560

Identifier: 13.4.2.7
Parent bin: Cell cycle organisation > cytokinesis > cell-plate formation
